AGORA2 Enterococcus faecalis KB1: Vitamin B2 metabolism
Organism: Enterococcus faecalis KB1
5 reactions and 6 genes.

1. Ferroxidase (FERO), EC 1.16.3.1
   4 Fe2+ + 4 H+ + O2 => 4 Fe3+ + 2 H2O  (cytosol)
   Genes: Enterococcus_faecalis_KB1__.RAST.CDS.279

2. GTP diphosphokinase (GTPDPK), EC 2.7.6.5
   ATP + GTP => AMP + Guanosine 3-diphosphate 5-triphosphate + H+  (cytosol)
   Genes: Enterococcus_faecalis_KB1__.RAST.CDS.2284 or Enterococcus_faecalis_KB1__.RAST.CDS.2667

3. 5-Nucleotidase (dTMP) (NTD5_a), EC 3.1.3.35, 3.1.3.5, 3.1.3.89
   H2O + NMN => phosphate + N-Ribosylnicotinamide  (cytosol)
   Genes: Enterococcus_faecalis_KB1__.RAST.CDS.433 or Enterococcus_faecalis_KB1__.RAST.CDS.431

4. Riboflavin Kinase (RBFK), EC 2.7.1.26
   ATP + Riboflavin => ADP + FMN + H+  (cytosol)
   Genes: Enterococcus_faecalis_KB1__.RAST.CDS.1768 and Enterococcus_faecalis_KB1__.RAST.CDS.1768

5. FMN Adenylyltransferase (FMNAT), EC 2.7.7.2
   ATP + FMN + H+ => FAD + Diphosphate  (cytosol)
   Genes: Enterococcus_faecalis_KB1__.RAST.CDS.1768 and Enterococcus_faecalis_KB1__.RAST.CDS.1768